# Nucleotide metabolism > deoxynucleotides > biosynthesis > thymidylate synthase

Organism: Citrus clementina
Source: MapMan bin assignment (PLAZA 5.0)

Genes assigned to this bin (2):
- Ciclev10002350m.g
- LOC18033841 (bifunctional dihydrofolate reductase-thymidylate synthase)

Identifier: 6.3.1.2
Parent bin: Nucleotide metabolism > deoxynucleotides > biosynthesis
